Organism: Malus domestica
Source: MapMan bin assignment (PLAZA 5.0)

Type-I-residues E3 ligase (2):
MD04G1129300, MD12G1142100

Type-II-residues E3 ligase (2):
MD04G1005700, MD10G1165000

MapMan bin: Protein homeostasis > ubiquitin-proteasome system > N-degron pathways > Arg/N-degron pathway > Arg/N-recognin activities
Identifier: 19.2.1.2.2
Parent bin: Protein homeostasis > ubiquitin-proteasome system > N-degron pathways > Arg/N-degron pathway
Child terms with annotated genes: Protein homeostasis > ubiquitin-proteasome system > N-degron pathways > Arg/N-degron pathway > Arg/N-recognin activities > type-I-residues E3 ubiquitin ligase (PRT6) (2); Protein homeostasis > ubiquitin-proteasome system > N-degron pathways > Arg/N-degron pathway > Arg/N-recognin activities > type-II-residues E3 ubiquitin ligase (PRT1) (2)
